NAD de novo biosynthesis III in Roseitalea porphyridii
Subsystem of Roseitalea-porphyridii (paromita98/RECONSTRUCTION-OF-GENOME-SCALE-METABOLIC-MODEL), a genome-scale metabolic model of Roseitalea porphyridii. It holds 6 reactions and 2 genes.

- ATP + Nicotinamide ribonucleotide ⇌ PPi + NAD in the cytosol. ATP:nicotinamide-nucleotide adenylyltransferase (EC 2.7.7.18), no gene assigned.
- Iminoaspartate + Glycerone-phosphate → 2 H2O + Phosphate + Quinolinate in the cytosol. glycerone phosphate:iminosuccinate alkyltransferase (cyclizing) (EC 2.5.1.72), encoded by NZ_CP036532_1_1288971_1289849.
- H+ + PRPP + Quinolinate → PPi + CO2 + Nicotinate ribonucleotide in the cytosol. Nicotinate-nucleotide:pyrophosphate phosphoribosyltransferase (carboxylating) (EC 2.4.2.19), no gene assigned.
- ATP + Nicotinate ribonucleotide ⇌ PPi + Deamido-NAD in the cytosol. ATP:nicotinamide-nucleotide adenylyltransferase (EC 2.7.7.18), no gene assigned.
- NH3 + ATP + Deamido-NAD → PPi + 2 H+ + NAD + AMP in the cytosol. deamido-NAD+:ammonia ligase (AMP-forming) (EC 6.3.5.1), encoded by NZ_CP036532_1_2198776_2197145.
- H2O + ATP + L-Glutamine + Deamido-NAD → PPi + 2 H+ + NAD + L-Glutamate + AMP in the cytosol. Deamido-NAD+:L-glutamine amido-ligase (AMP-forming) (EC 6.3.5.1), encoded by NZ_CP036532_1_2198776_2197145.